Organism: Chenopodium quinoa
Source: MapMan bin assignment (PLAZA 5.0)

Genes assigned to this bin (1):
- AUR62021308

MapMan bin: RNA processing > pre-mRNA splicing > U2-type-intron-specific major spliceosome > U4/U6 U5 small nuclear ribonucleoprotein particle (snRNP) > protein factor (snRNP27)
Identifier: 16.2.1.5.1
Parent bin: RNA processing > pre-mRNA splicing > U2-type-intron-specific major spliceosome > U4/U6 U5 small nuclear ribonucleoprotein particle (snRNP)
